Synthesis of DNA

Organism: Pinus taeda
Source: Plant Reactome R-PTA-9675868; GO: DNA replication (GO:0006260)

Inferred computationally, by protein orthology, from the curated rice pathway; names of forms and residue numbers follow that pathway's proteins.

Part of: S phase
Sub-pathways:
- DNA replication Initiation (followed by: DNA strand Elongation)
- DNA strand Elongation (followed by: Maturation)
- Maturation

Members (sub-pathways included) (45): PITA_000002821-RA, PITA_000002822-RA, PITA_000004680-RA, PITA_000004744-RA, PITA_000004747-RA, PITA_000013724-RA, PITA_000014288-RA, PITA_000014357-RA, PITA_000015154-RA, PITA_000017905-RA, PITA_000021219-RA, PITA_000023404-RA, PITA_000023488-RA, PITA_000026674-RA, PITA_000034930-RA, PITA_000040562-RA, PITA_000041156-RA, PITA_000041822-RA, PITA_000044620-RA, PITA_000047910-RA, PITA_000048062-RA, PITA_000048440-RA, PITA_000048766-RA, PITA_000050098-RA, PITA_000053266-RA, PITA_000058379-RA, PITA_000058665-RA, PITA_000058719-RA, PITA_000059333-RA, PITA_000063681-RA, PITA_000063689-RA, PITA_000066258-RA, PITA_000066259-RA, PITA_000066490-RA, PITA_000067326-RA, PITA_000071342-RA, PITA_000071397-RA, PITA_000073603-RA, PITA_000076985-RA, PITA_000077675-RA, PITA_000081749-RA, PITA_000087678-RA, PITA_000093582-RA, PITA_000094136-RA, PITA_000096327-RA